Cytoskeleton organisation > actin and tubulin folding > CCT chaperonin folding complex
Physcomitrium patens, MapMan bin assignment (MapMan store resource 542)

Identifier: 20.3.1
Parent bin: Cytoskeleton organisation > actin and tubulin folding
Child terms with annotated genes: Cytoskeleton organisation > actin and tubulin folding > CCT chaperonin folding complex > subunit alpha (CCT1) (3); Cytoskeleton organisation > actin and tubulin folding > CCT chaperonin folding complex > subunit beta (CCT2) (2); Cytoskeleton organisation > actin and tubulin folding > CCT chaperonin folding complex > subunit gamma (CCT3) (3); Cytoskeleton organisation > actin and tubulin folding > CCT chaperonin folding complex > subunit delta (CCT4) (2); Cytoskeleton organisation > actin and tubulin folding > CCT chaperonin folding complex > subunit epsilon (CCT5) (1); Cytoskeleton organisation > actin and tubulin folding > CCT chaperonin folding complex > subunit zeta (CCT6) (2); Cytoskeleton organisation > actin and tubulin folding > CCT chaperonin folding complex > subunit eta (CCT7) (2); Cytoskeleton organisation > actin and tubulin folding > CCT chaperonin folding complex > subunit theta (CCT8) (2)

Cytoskeleton organisation > actin and tubulin folding > CCT chaperonin folding complex > subunit alpha (CCT1) (3):
pp3c11_2110v3.1, pp3c1_900v3.1, pp3c7_24640v3.1

Cytoskeleton organisation > actin and tubulin folding > CCT chaperonin folding complex > subunit beta (CCT2) (2):
- pp3c5_16830v3.1
- pp3c6_15940v3.1

Cytoskeleton organisation > actin and tubulin folding > CCT chaperonin folding complex > subunit gamma (CCT3) (3):
- pp3c10_13240v3.1
- pp3c12_7550v3.1
- pp3c4_19980v3.1

Cytoskeleton organisation > actin and tubulin folding > CCT chaperonin folding complex > subunit delta (CCT4) (2):
- pp3c19_7680v3.1
- pp3c22_2530v3.1

Cytoskeleton organisation > actin and tubulin folding > CCT chaperonin folding complex > subunit epsilon (CCT5) (1):
pp3c20_23570v3.1

Cytoskeleton organisation > actin and tubulin folding > CCT chaperonin folding complex > subunit zeta (CCT6) (2):
- pp3c11_26000v3.1
- pp3c7_530v3.1

Cytoskeleton organisation > actin and tubulin folding > CCT chaperonin folding complex > subunit eta (CCT7) (2):
pp3c15_8230v3.1, pp3c9_14010v3.1

Cytoskeleton organisation > actin and tubulin folding > CCT chaperonin folding complex > subunit theta (CCT8) (2):
pp3c15_13420v3.1 pp3c15_13410v3.1
